Organism: Thalassovita mangrovi. Proteins placed by automatic annotation (unreviewed entries).

Sub-pathway: L-leucine from 3-methyl-2-oxobutanoate
Step 1 of 4: 2-isopropylmalate synthase (EC 2.3.3.13). Genes: leuA (GR167_18080, A0A6L8LME4)
  3-methyl-2-oxobutanoate + acetyl-CoA + H2O = (2S)-2-isopropylmalate + CoA + H(+) [RHEA:21524]
Step 2 of 4: 3-isopropylmalate dehydratase (EC 4.2.1.33). Genes: leuC (GR167_03165, A0A6L8LDZ2), leuD (GR167_06850, A0A6L8LGX5), leuD (GR167_03160, A0A6L8LIK6), leuC (GR167_06855, A0A6L8LJ74)
  (2R,3S)-3-isopropylmalate = (2S)-2-isopropylmalate [RHEA:32287]
Step 3 of 4: 3-isopropylmalate dehydrogenase (EC 1.1.1.85). Genes: leuB (GR167_06825, A0A6L8LKI7)
  (2R,3S)-3-isopropylmalate + NAD(+) = 4-methyl-2-oxopentanoate + CO2 + NADH [RHEA:32271]
Step 4 of 4: branched-chain-amino-acid transaminase (EC 2.6.1.42). Genes: ilvE (GR167_07945, A0A6L8LHI7)
  L-isoleucine + 2-oxoglutarate = (S)-3-methyl-2-oxopentanoate + L-glutamate [RHEA:24801]
  L-leucine + 2-oxoglutarate = 4-methyl-2-oxopentanoate + L-glutamate [RHEA:18321]
  L-valine + 2-oxoglutarate = 3-methyl-2-oxobutanoate + L-glutamate [RHEA:24813]

Pathway: L-leucine biosynthesis (amino-acid biosynthesis) in Thalassovita mangrovi.
